Pathway: Glycerolipid metabolism - Riemerella anatipestifer ATCC 11845 = DSM 15868
KEGG pathway ran00561
Organism: Riemerella anatipestifer ATCC 11845 = DSM 15868 (Prokaryotes > Bacteria > Bacteroidota > Riemerella)
The steps and any description are KEGG's general ones. This genome's genes are matched to them by orthology.
Class: Metabolism > Lipid metabolism

Reactions:
* 1-Acyl-sn-glycerol 3-phosphate => Phosphatidate. Phosphatidate + CoA <=> 1-Acyl-sn-glycerol 3-phosphate + Acyl-CoA (R02241, EC 2.3.1.51). Catalysed by 1-acyl-sn-glycerol-3-phosphate acyltransferase: Riean_1463.
* D-Glyceraldehyde <=> D-Glycerate. D-Glyceraldehyde + NAD+ + H2O <=> D-Glycerate + NADH + H+ (R01752, EC 1.2.1.3). Catalysed by aldehyde dehydrogenase (NAD+): Riean_1036.
